A KEGG organism pathway
Organism: Seonamhaeicola sp. S2-3 (Prokaryotes > Bacteria > Bacteroidota > Seonamhaeicola)
The steps and any description are KEGG's general ones. This genome's genes are matched to them by orthology.

[Reaction sequence 1 (genes listed for only part of it)]
1) L-Glutamate => N-Acetyl-L-glutamate. Reaction R00259. No gene is listed for this step.
2) N-Acetyl-L-glutamate => N-Acetyl-L-glutamate 5-phosphate. ATP + N-Acetyl-L-glutamate <=> ADP + N-Acetyl-L-glutamate 5-phosphate (R02649, EC 2.7.2.8). Catalysed by acetylglutamate kinase: BWZ22_09015.
3) N-Acetyl-L-glutamate 5-phosphate => N-Acetyl-L-glutamate 5-semialdehyde. N-Acetyl-L-glutamate 5-semialdehyde + Orthophosphate + NADP+ <=> N-Acetyl-L-glutamate 5-phosphate + NADPH + H+ (R03443, EC 1.2.1.38). Catalysed by N-acetyl-gamma-glutamyl-phosphate reductase: BWZ22_08985.
4) N-Acetyl-L-glutamate 5-semialdehyde => N-Acetylornithine. N-Acetylornithine + 2-Oxoglutarate <=> N-Acetyl-L-glutamate 5-semialdehyde + L-Glutamate (R02283, EC 2.6.1.11). Catalysed by acetylornithine/N-succinyldiaminopimelate aminotransferase: BWZ22_08995, BWZ22_12960.
5) N-Acetylornithine + Carbamoyl phosphate => N-Acetyl-L-citrulline. Reaction R07245. No gene is listed for this step.
6) N-Acetyl-L-citrulline => L-Citrulline. N-Acetyl-L-citrulline + H2O <=> Acetate + L-Citrulline (R09107, EC 3.5.1.16). Catalysed by acetylornithine deacetylase: BWZ22_09020, BWZ22_10855.
7) L-Citrulline + L-Aspartate => N-(L-Arginino)succinate. ATP + L-Citrulline + L-Aspartate <=> AMP + Diphosphate + N-(L-Arginino)succinate (R01954, EC 6.3.4.5). Catalysed by argininosuccinate synthase: BWZ22_08980.
8) N-(L-Arginino)succinate => L-Arginine + Fumarate. N-(L-Arginino)succinate <=> Fumarate + L-Arginine (R01086, EC 4.3.2.1). Catalysed by argininosuccinate lyase: BWZ22_09025.

[Reaction sequence 2 (genes listed for only part of it)]
1) Ammonia => L-Glutamine. ATP + L-Glutamate + Ammonia <=> ADP + Orthophosphate + L-Glutamine (R00253, EC 6.3.1.2). Catalysed by glutamine synthetase: BWZ22_02425, BWZ22_02430.
2) L-Glutamine => Carbamoyl phosphate. 2 ATP + L-Glutamine + HCO3- + H2O <=> 2 ADP + Orthophosphate + L-Glutamate + Carbamoyl phosphate (R00575, EC 6.3.5.5). Catalysed by carbamoyl-phosphate synthase large subunit: BWZ22_11165; carbamoyl-phosphate synthase small subunit: BWZ22_03450.
3) Carbamoyl phosphate => L-Citrulline. Reaction R01398. No gene is listed for this step.
4) L-Citrulline => N-(L-Arginino)succinate. Reaction R01954 (BWZ22_08980), as in step 7 of reaction sequence 1.
5) N-(L-Arginino)succinate => L-Arginine. Reaction R01086 (BWZ22_09025), as in step 8 of reaction sequence 1.
6) L-Arginine => CO2 + Ammonia. Reaction R13308. No gene is listed for this step.

[Further reactions]
* N-Acetylornithine => L-Ornithine. N-Acetylornithine + H2O <=> Acetate + L-Ornithine (R00669, EC 3.5.1.16). Catalysed by acetylornithine deacetylase: BWZ22_09020, BWZ22_10855.
* L-Glutamate <=> Ammonia. L-Glutamate + NAD+ + H2O <=> 2-Oxoglutarate + Ammonia + NADH + H+ (R00243, EC 1.4.1.3). Catalysed by glutamate dehydrogenase (NAD(P)+): BWZ22_11000.
* L-Glutamate <=> Ammonia. L-Glutamate + NADP+ + H2O <=> 2-Oxoglutarate + Ammonia + NADPH + H+ (R00248, EC 1.4.1.3, 1.4.1.4). Catalysed by glutamate dehydrogenase (NAD(P)+): BWZ22_11000; glutamate dehydrogenase (NADP+): BWZ22_07765.
* L-Glutamine => Ammonia. L-Glutamine + H2O <=> L-Glutamate + Ammonia (R00256, EC 3.5.1.2, 6.3.5.5). Catalysed by glutaminase: BWZ22_14155; carbamoyl-phosphate synthase large subunit: BWZ22_11165; carbamoyl-phosphate synthase small subunit: BWZ22_03450.
* 2-Oxoglutarate => L-Glutamate. L-Aspartate + 2-Oxoglutarate <=> Oxaloacetate + L-Glutamate (R00355, EC 2.6.1.1). Catalysed by aspartate aminotransferase: BWZ22_11945.

The pathway described above: Arginine biosynthesis - Seonamhaeicola sp. S2-3
KEGG pathway seon00220
Class: Metabolism > Amino acid metabolism
